Organism: Arabidopsis thaliana
Source: MapMan bin assignment (PLAZA 5.0)

Genes assigned to this bin (2):
- AT5G48220 (Aldolase-type TIM barrel family protein)
- AT2G04400 (Aldolase-type TIM barrel family protein)

MapMan bin: Amino acid metabolism > biosynthesis > shikimate family > tryptophan > indole-3-glycerol phosphate synthase
Identifier: 4.1.5.3.4
Parent bin: Amino acid metabolism > biosynthesis > shikimate family > tryptophan
